Transport, extracellular in Fortiea contorta PCC 7126
Subsystem of EMBL GEMs Fortiea contorta PCC 7126, a genome-scale metabolic model of Fortiea contorta PCC 7126. It holds 15 reactions and 6 genes.
The model file names no subsystems; reactions are grouped by the subsystem or pathway that their identifiers have in BiGG, VMH, KEGG or MetaCyc, so a group may be only a fragment of its pathway.

- Acetaldehyde [extracellular space] ⇌ Acetaldehyde [cytosol]. Acetaldehyde reversible transport, spontaneous (no gene).
- 1,5-Diaminopentane [cytosol] + H+ [extracellular space] + L-Lysine [extracellular space] → H+ [cytosol] + L-Lysine [cytosol] + 1,5-Diaminopentane [extracellular space]. Lysine/Cadaverine antiporter, no gene assigned.
- CO2 [extracellular space] ⇌ CO2 [cytosol]. CO2 transporter via diffusion, spontaneous (no gene).
- ATP [cytosol] + H2O [cytosol] + Meso-2,6-Diaminoheptanedioate [extracellular space] → Meso-2,6-Diaminoheptanedioate [cytosol] + ADP [cytosol] + H+ [cytosol] + Phosphate [cytosol]. M-diaminopimelic acid ABC transport, no gene assigned.
- ATP [cytosol] + H2O [cytosol] + Deoxyribose [extracellular space] → ADP [cytosol] + H+ [cytosol] + Phosphate [cytosol] + Deoxyribose [cytosol]. Deoxyribose transport via ABC system, no gene assigned.
- Ethanolamine [extracellular space] ⇌ Ethanolamine [cytosol]. Ethanolamine transport via diffusion  extracellular, no gene assigned.
- H2O [extracellular space] ⇌ H2O [cytosol]. H2O transport via diffusion, encoded by WP_026100499.1 (can also be spontaneous).
- Hydrogen sulfide [extracellular space] ⇌ Hydrogen sulfide [cytosol]. H2St, spontaneous (no gene).
- H+ [extracellular space] + Potassium [extracellular space] → H+ [cytosol] + Potassium [cytosol]. Potassium reversible transport  via proton symport, encoded by WP_017652641.1.
- Sodium [cytosol] + H+ [extracellular space] → H+ [cytosol] + Sodium [extracellular space]. Sodium proton antiporter  HNA is 11, encoded by WP_017652572.1.
- Ammonium [extracellular space] ⇌ Ammonium [cytosol]. Ammonia reversible transport, encoded by WP_085986997.1 (can also be spontaneous).
- O2 [extracellular space] ⇌ O2 [cytosol]. O2 transport  diffusion, spontaneous (no gene).
- H+ [extracellular space] + Phosphate [extracellular space] ⇌ H+ [cytosol] + Phosphate [cytosol]. Phosphate reversible transport via symport, encoded by WP_017652037.1.
- Spermidine [cytosol] + H+ [extracellular space] → H+ [cytosol] + Spermidine [extracellular space]. Spermidine transport out via proton antiport, encoded by WP_017655962.1.
- H+ [extracellular space] + Xanthosine [extracellular space] ⇌ H+ [cytosol] + Xanthosine [cytosol]. Xanthosine transport in via proton symport, no gene assigned.